A KEGG organism pathway
Organism: Methylorubrum populi (Prokaryotes > Bacteria > Alphaproteobacteria > Methylorubrum)
Genes are placed on KEGG's reference pathway by orthology. The organism may not use every step.

Interactions and regulation (reference wiring, genes placed by orthology)
Key: -> activation, -| inhibition, => induced expression, =| repressed expression, --- binding, -+- dissociation, ..> indirect effect, -/- lost interaction, ... state change.
Mpop_0841 [aspartyl protease family protein] -> Mpop_3442 [podJ]
Mpop_3442 [podJ] --- Mpop_0514 [pleC]/Mpop_0848 [pleC]
Mpop_0514 [pleC]/Mpop_0848 [pleC] -> Mpop_0907 [pleD] (phosphorylation)
Mpop_0514 [pleC]/Mpop_0848 [pleC] -| Mpop_0906 [divK]/Mpop_4732 [divK] (dephosphorylation)
Mpop_0514 [pleC]/Mpop_0848 [pleC] --- Mpop_0673 [divJ]
Mpop_0906 [divK]/Mpop_4732 [divK] -| Mpop_2632 [cckA]
Mpop_2632 [cckA] -> Mpop_1715 [chpT] (phosphorylation)
Mpop_1715 [chpT] -> Mpop_0747 [ctrA] (phosphorylation)
Mpop_1715 [chpT] -| Mpop_3474 [cpdR] (phosphorylation)
Mpop_0747 [ctrA] => Mpop_0906 [divK]/Mpop_4732 [divK]; Mpop_3131 [ftsQ]; Mpop_3133 [ftsZ]; Mpop_3132 [ftsA]; Mpop_3123 [ftsW]; Mpop_0286 [murG]/Mpop_1172 [murG]/Mpop_3124 [murG]; Mpop_3376 [ccrM]; Mpop_2405 [flp]/Mpop_2617 [flp]; Mpop_0907 [pleD]; Mpop_2311 [rcdA]
Mpop_0747 [ctrA] =| Mpop_3442 [podJ]
Mpop_0673 [divJ] -> Mpop_0906 [divK]/Mpop_4732 [divK]; Mpop_0907 [pleD] (phosphorylation)
Mpop_0002 [dnaA] => Mpop_5258 [gcrA]; Mpop_3442 [podJ]; Mpop_2709 [dnaB]/Mpop_4412 [dnaB]
Mpop_5258 [gcrA] => Mpop_0747 [ctrA]; Mpop_3442 [podJ]; Mpop_0514 [pleC]/Mpop_0848 [pleC]
Mpop_5258 [gcrA] =| Mpop_2709 [dnaB]/Mpop_4412 [dnaB]
Mpop_2373 [lon]/Mpop_3752 [lon] -| Mpop_3376 [ccrM]
the complex of Mpop_2371 [clpP] + Mpop_2372 [clpX] -| Mpop_0747 [ctrA]
the complex of Mpop_2371 [clpP] + Mpop_2372 [clpX] -| Mpop_3474 [cpdR]

Genes
Mpop_2373: ATP-dependent protease La [K01338; EC 3.4.21.53]
Mpop_3752: ATP-dependent protease La [K01338; EC 3.4.21.53]
Mpop_2371: ATP-dependent Clp protease, proteolytic subunit ClpP [K01358; EC 3.4.21.92]
Mpop_0002: chromosomal replication initiator protein DnaA [K02313]
Mpop_2709: DnaB domain protein helicase domain protein [K02314; EC 5.6.2.3]
Mpop_4412: replicative DNA helicase [K02314; EC 5.6.2.3]
Mpop_0907: response regulator receiver modulated diguanylate cyclase [K02488; EC 2.7.7.65]
Mpop_0286: conserved hypothetical protein [K02563; EC 2.4.1.227]
Mpop_1172: conserved hypothetical protein [K02563; EC 2.4.1.227]
Mpop_3124: UDP-N-acetylglucosamine--N-acetylmuramyl-(pentapeptide) pyrophosphoryl-undecaprenol N-acetylglucosamine transferase [K02563; EC 2.4.1.227]
Mpop_2405: Flp/Fap pilin component [K02651]
Mpop_2617: Flp/Fap pilin component [K02651]
Mpop_3133: cell division protein FtsZ [K03531]
Mpop_2372: ATP-dependent Clp protease, ATP-binding subunit ClpX [K03544]
Mpop_3123: cell cycle protein [K03588; EC 2.4.99.28]
Mpop_3131: Polypeptide-transport-associated domain protein FtsQ-type [K03589]
Mpop_3132: cell division protein FtsA [K03590]
Mpop_0841: aspartyl protease family protein [K06985]
Mpop_0514: PAS/PAC sensor signal transduction histidine kinase [K07716; EC 2.7.13.3]
Mpop_0848: integral membrane sensor signal transduction histidine kinase [K07716; EC 2.7.13.3]
Mpop_0673: multi-sensor signal transduction histidine kinase [K11357; EC 2.7.13.3]
Mpop_0906: response regulator receiver protein [K11443]
Mpop_4732: response regulator receiver protein [K11443]
Mpop_2042: membrane-associated zinc metalloprotease [K11749; EC 3.4.24.-]
Mpop_3376: DNA methylase N-4/N-6 domain protein [K13581; EC 2.1.1.72]
Mpop_3442: localization factor PodJL [K13582]
Mpop_5258: GcrA cell cycle regulator [K13583]
Mpop_0747: two component transcriptional regulator, winged helix family [K13584]
Mpop_2632: multi-sensor hybrid histidine kinase [K13587; EC 2.7.13.3]
Mpop_1715: conserved hypothetical protein [K13588]
Mpop_3474: response regulator receiver protein [K13589]
Mpop_2311: regulator of CtrA degradation [K13592]
Mpop_0486: cyclic-di-GMP phosphodiesterase, flagellum assembly factor TipF [K13593]

The pathway described above: Cell cycle - Caulobacter - Methylorubrum populi
KEGG pathway mpo04112
Class: Cellular Processes > Cell growth and death
